CDP-diacylglycerol biosynthesis in Chelydra serpentina

Class: Phospholipid metabolism. Proteins placed by automatic annotation (unreviewed entries).

Sub-pathway: CDP-diacylglycerol from sn-glycerol 3-phosphate
Step 1 of 3: glycerol-3-phosphate 1-O-acyltransferase (EC 2.3.1.15). Genes: ENSCSRG00000019671.1 (A0A8C3T881)
  sn-glycerol 3-phosphate + an acyl-CoA = a 1-acyl-sn-glycero-3-phosphate + CoA [RHEA:15325]
  sn-glycerol 3-phosphate + hexadecanoyl-CoA = 1-hexadecanoyl-sn-glycero-3-phosphate + CoA [RHEA:35723]
  sn-glycerol 3-phosphate + (9Z)-octadecenoyl-CoA = 1-(9Z-octadecenoyl)-sn-glycero-3-phosphate + CoA [RHEA:37199]
  dodecanoyl-CoA + sn-glycerol 3-phosphate = 1-dodecanoyl-sn-glycerol 3-phosphate + CoA [RHEA:35727]
  (9Z,12Z)-octadecadienoyl-CoA + sn-glycerol 3-phosphate = 1-(9Z,12Z)-octadecadienoyl-sn-glycero-3-phosphate + CoA [RHEA:37203]
  sn-glycerol 3-phosphate + octadecanoyl-CoA = 1-octadecanoyl-sn-glycero-3-phosphate + CoA [RHEA:37195]
  1-acyl-sn-glycero-3-phospho-(1'-sn-glycerol) + an acyl-CoA = a 1,2-diacyl-sn-glycero-3-phospho-(1'-sn-glycerol) + CoA [RHEA:33203]
Step 3 of 3: phosphatidate cytidylyltransferase (EC 2.7.7.41). Genes: ENSCSRG00000009063.1 (A0A8C3SCC6)
  a 1,2-diacyl-sn-glycero-3-phosphate + CTP + H(+) = a CDP-1,2-diacyl-sn-glycerol + diphosphate [RHEA:16229]
Step 3 of 3: phosphatidate cytidylyltransferase (EC 2.7.7.41). Genes: ENSCSRG00000005143.1 (A0A8C3RYR3)
  a 1,2-diacyl-sn-glycero-3-phosphate + CTP + H(+) = a CDP-1,2-diacyl-sn-glycerol + diphosphate [RHEA:16229]
  1-hexadecanoyl-2-(5Z,8Z,11Z,14Z-eicosatetraenoyl)-sn-glycero-3-phosphate + CTP + H(+) = 1-hexadecanoyl-2-(5Z,8Z,11Z,14Z-eicosatetraenoyl)-sn-glycero-3-cytidine-5'-diphosphate + diphosphate [RHEA:45652]
  1,2-di-(5Z,8Z,11Z,14Z)-eicosatetraenoyl-sn-glycero-3-phosphate + CTP + H(+) = 1,2-di-(5Z,8Z,11Z,14Z-eicosatetraenoyl)-sn-glycero-3-cytidine-5'-diphosphate + diphosphate [RHEA:45656]
  1-octadecanoyl-2-(5Z,8Z,11Z,14Z-eicosatetraenoyl)-sn-glycero-3-phosphate + CTP + H(+) = 1-octadecanoyl-2-(5Z,8Z,11Z,14Z-eicosatetraenoyl)-sn-glycero-3-cytidine-5'-diphosphate + diphosphate [RHEA:45648]
  1-octadecanoyl-2-(9Z,12Z-octadecadienoyl)-sn-glycero-3-phosphate + CTP + H(+) = 1-octadecanoyl-2-(9Z,12Z-octadecadienoyl)-sn-glycero-3-cytidine-5'-diphosphate + diphosphate [RHEA:45660]
  1-octadecanoyl-2-(4Z,7Z,10Z,13Z,16Z,19Z-docosahexaenoyl)-sn-glycero-3-phosphate + CTP + H(+) = 1-octadecanoyl-2-(4Z,7Z,10Z,13Z,16Z,19Z-docosahexaenoyl)-sn-glycero-3-cytidine-5'-diphosphate + diphosphate [RHEA:45668]
  1-octadecanoyl-2-(9Z-octadecenoyl)-sn-glycero-3-phosphate + CTP + H(+) = 1-octadecanoyl-2-(9Z-octadecenoyl)-sn-glycero-3-cytidine-5'-diphosphate + diphosphate [RHEA:45664]
  1,2-di-(9Z,12Z-octadecadienoyl)-sn-glycero-3-phosphate + CTP + H(+) = 1,2-di-(9Z,12Z-octadecadienoyl)-sn-glycero-3-cytidine-5'-diphosphate + diphosphate [RHEA:45672]
  1,2-di-(9Z-octadecenoyl)-sn-glycero-3-phosphate + CTP + H(+) = 1,2-di-(9Z-octadecenoyl)-sn-glycero-3-cytidine-5'-diphosphate + diphosphate [RHEA:45676]
Step 3 of 3: phosphatidate cytidylyltransferase (EC 2.7.7.41). Genes: ENSCSRG00000007268.1 (A0A8C3S715)
  a 1,2-diacyl-sn-glycero-3-phosphate + CTP + H(+) = a CDP-1,2-diacyl-sn-glycerol + diphosphate [RHEA:16229]
  1,2-di-(9Z,12Z-octadecadienoyl)-sn-glycero-3-phosphate + CTP + H(+) = 1,2-di-(9Z,12Z-octadecadienoyl)-sn-glycero-3-cytidine-5'-diphosphate + diphosphate [RHEA:45672]
  1-octadecanoyl-2-(9Z-octadecenoyl)-sn-glycero-3-phosphate + CTP + H(+) = 1-octadecanoyl-2-(9Z-octadecenoyl)-sn-glycero-3-cytidine-5'-diphosphate + diphosphate [RHEA:45664]
  1-octadecanoyl-2-(9Z,12Z-octadecadienoyl)-sn-glycero-3-phosphate + CTP + H(+) = 1-octadecanoyl-2-(9Z,12Z-octadecadienoyl)-sn-glycero-3-cytidine-5'-diphosphate + diphosphate [RHEA:45660]
  1-octadecanoyl-2-(5Z,8Z,11Z,14Z-eicosatetraenoyl)-sn-glycero-3-phosphate + CTP + H(+) = 1-octadecanoyl-2-(5Z,8Z,11Z,14Z-eicosatetraenoyl)-sn-glycero-3-cytidine-5'-diphosphate + diphosphate [RHEA:45648]
  1,2-di-(5Z,8Z,11Z,14Z)-eicosatetraenoyl-sn-glycero-3-phosphate + CTP + H(+) = 1,2-di-(5Z,8Z,11Z,14Z-eicosatetraenoyl)-sn-glycero-3-cytidine-5'-diphosphate + diphosphate [RHEA:45656]
  1-octadecanoyl-2-(4Z,7Z,10Z,13Z,16Z,19Z-docosahexaenoyl)-sn-glycero-3-phosphate + CTP + H(+) = 1-octadecanoyl-2-(4Z,7Z,10Z,13Z,16Z,19Z-docosahexaenoyl)-sn-glycero-3-cytidine-5'-diphosphate + diphosphate [RHEA:45668]
  1-hexadecanoyl-2-(5Z,8Z,11Z,14Z-eicosatetraenoyl)-sn-glycero-3-phosphate + CTP + H(+) = 1-hexadecanoyl-2-(5Z,8Z,11Z,14Z-eicosatetraenoyl)-sn-glycero-3-cytidine-5'-diphosphate + diphosphate [RHEA:45652]
  1,2-di-(9Z-octadecenoyl)-sn-glycero-3-phosphate + CTP + H(+) = 1,2-di-(9Z-octadecenoyl)-sn-glycero-3-cytidine-5'-diphosphate + diphosphate [RHEA:45676]
